# Endocytosis - Solea senegalensis (Senegalese sole)
KEGG pathway ssen04144
Organism: Solea senegalensis (Senegalese sole) (Eukaryotes > Animals > Fishes > other Teleostei)
Projected from a reference pathway through KEGG orthologs, so not all of it need apply to this organism.
Class: Cellular Processes > Transport and catabolism

Endocytosis is a mechanism for cells to remove ligands, nutrients, and plasma membrane (PM) proteins, and lipids from the cell surface, bringing them into the cell interior. Transmembrane proteins entering through clathrin-dependent endocytosis (CDE) have sequences in their cytoplasmic domains that bind to the APs (adaptor-related protein complexes) and enable their rapid removal from the PM. In addition to APs and clathrin, there are numerous accessory proteins including dynamin. Depending on the various proteins that enter the endosome membrane, these cargoes are sorted to distinct destinations. Some cargoes, such as nutrient receptors, are recycled back to the PM. Ubiquitylated membrane proteins, such as activated growth-factor receptors, are sorted into intraluminal vesicles and eventually end up in the lysosome lumen via multivesicular endosomes (MVEs). There are distinct mechanisms of clathrin-independent endocytosis (CIE) depending upon the cargo and the cell type.

Interactions and regulation (reference wiring, genes placed by orthology)
- tgfbr1b group (tgfbr1b, tgfbr2l, 122775221 [TGFBR2], 122786700 [TGFBR2]) phosphorylates smad3b group (smad3b, 122769602 [SMAD2], 122787024 [SMAD2], 122772534 [SMAD3]).
- The complex of sh3kbp1 + sh3gl2a group (sh3gl2a, sh3gl3a, sh3gl1b, sh3glb1a, 122767206 [SH3GL], 122779363 [SH3GL], 122783478 [SH3GLB1], 122758431 [SH3GLB2]) + cbl group (cbl, cblb, cblc, 122779910 [CBL]) binds egfra group (egfra, pdgfra, fgfr2, fgfr3, fgfr4, igf1ra, 122769592 [EGFR], si:ch211-167j9.5, 122772252 [IGF1R]).
- The complex of epn3b group (epn3b, epn1a, epn2, epn3a) + eps15 group (eps15, eps15l1a, 122762604 [EPS15], 122768840 [EPS15]) binds egfra group.
- The complex of clta group (clta, cltb, cltcl1, cltca, 122773161 [CLTC]) + ap2a1 group (ap2a1, ap2s1, 122772799 [AP2A], 122779561 [AP2B1], 122758394 [AP2M1]) binds ehd2b/122773910 [EHD2].
- cblb group (cbl, cblb, cblc, nedd4a, nedd4l, mdm2, traf6, rnf41, itcha, itchb, smurf1, 122779910 [CBL], 122770803 [SMURF], 122774697 [WWP1]) ubiquitinates egfra group.
- The complex of ldlrap1b group (ldlrap1b, ldlrap1a, si:dkey-19b23.8, si:dkey-71h2.2) + dab2 binds ldlra/122771337 [LDLR].
- The complex of grk1a group (grk1a, grk7b, grk7a, grk1b, grk3, grk5, grk5l, grk4, grk6, 122765474 [GRK1_7], 122761348 [GRK4_5_6]) + arrb2b/arrb1/arrb2a phosphorylates cxcr4a group (cxcr4a, 122774216 [CCR5], 122763916 [CXCR2], 122785439 [CXCR2], 122784942 [CXCR4]).
- rhoaa group (rhoaa, rhoab, 122768583 [RHOA], 122777553 [RHOA], 122777573 [RHOA]) binds il2rb/122771096 [IL2RB]/122779628 [IL2RG].
- src/122768098 [SRC] phosphorylates cav1 group (cav1, cav4a, cav2, cav4b, cav3, 122768851 [CAV3]).
- vps45 binds 122777673 [RBSN].
- 122777673 [RBSN] binds rab4a and ehd1a.
- rab4a binds rufy2/rufy1.
- ehd1a binds rab11fip1a group (rab11fip1a, rab11fip5b, rab11fip1b, rab11fip5a, 122782176 [RAB11FIP1_2_5]).
- rab11fip1a group binds rab11a group (rab11a, rab11al, 122760577 [RAB11B], 122773269 [RAB11B], 122780305 [RAB11B]).
- chmp7 binds chmp4ba/chmp4c/122768484 [CHMP4A_B].
- chmp4ba/chmp4c/122768484 [CHMP4A_B] binds pdcd6ip.
- chmp1a/chmp1b binds vta1 and chmp2a/chmp2ba.
- hgs binds stam2.
- mvb12ba/mvb12a/122769000 [FAM125] binds pdcd6ip.

Genes
- 122774818: phosphatidylinositol 4-phosphate 5-kinase type-1 alpha-like isoform X1 [K00889; EC 2.7.1.68]
- 122779110: phosphatidylinositol 4-phosphate 5-kinase type-1 gamma-like isoform X1 [K00889; EC 2.7.1.68]
- 122786940: phosphatidylinositol 4-phosphate 5-kinase type-1 alpha-like isoform X1 [K00889; EC 2.7.1.68]
- 122765474: rhodopsin kinase GRK1-like [K00909; EC 2.7.11.14]
- grk1a (122772512): rhodopsin kinase GRK1 isoform X1 [K00909; EC 2.7.11.14]
- grk7b (122773798): rhodopsin kinase grk7-b [K00909; EC 2.7.11.14]
- grk7a (122777139): rhodopsin kinase grk7a [K00909; EC 2.7.11.14]
- grk1b (122777806): rhodopsin kinase GRK1b [K00909; EC 2.7.11.14]
- grk3 (122758514): beta-adrenergic receptor kinase 2 [K00910; EC 2.7.11.15]
- pld1b (122771106): phospholipase D1/2 [K01115; EC 3.1.4.4]
- pld2 (122779938): phospholipase D1/2 [K01115; EC 3.1.4.4]
- pld1a (122783129): phospholipase D1/2 [K01115; EC 3.1.4.4]
- dnm1a (122758036): dynamin-1a isoform X1 [K01528; EC 3.6.5.5]
- 122769702: dynamin-1-like isoform X1 [K01528; EC 3.6.5.5]
- dnm3b (122770233): dynamin-3 isoform X1 [K01528; EC 3.6.5.5]
- 122775945: GTPase HRas [K02833]
- traf6 (122772221): TNF receptor-associated factor 6 [K03175; EC 2.3.2.27]
- 122761654: heat shock cognate 71 kDa protein-like isoform X1 [K03283]
- hsc70 (122774548): heat shock cognate 71 kDa protein [K03283]
- 122779196: heat shock cognate 71 kDa protein-like [K03283]
- 122779205: heat shock cognate 70 kDa protein [K03283]
- 122779708: heat shock cognate 71 kDa protein-like [K03283]
- 122783695: heat shock 70 kDa protein [K03283]
- 122784821: heat shock 70 kDa protein 1 [K03283]
- 122785314: heat shock 70 kDa protein 1-like [K03283]
- 122774216: C-C chemokine receptor type 3-like [K04180]
- cxcr4a (122761245): C-X-C chemokine receptor type 4a [K04189]
- 122784942: C-X-C chemokine receptor type 4-like [K04189]
- pard3aa (122773356): partitioning defective protein 3 [K04237]
- 122781630: partitioning defective protein 3 [K04237]
- 122769592: melanoma receptor tyrosine-protein kinase-like isoform X1 [K04361; EC 2.7.10.1]
- egfra (122770192): epidermal growth factor receptor isoform X1 [K04361; EC 2.7.10.1]
- pdgfra (122780311): platelet-derived growth factor receptor alpha isoform X1 [K04363; EC 2.7.10.1]
- tgfbr2l (122764845): TGF-beta receptor type-2 isoform X1 [K04388; EC 2.7.11.30]
- 122775221: TGF-beta receptor type-2-like [K04388; EC 2.7.11.30]
- 122786700: TGF-beta receptor type-2-like [K04388; EC 2.7.11.30]
- 122762620: cell division control protein 42 homolog [K04393]
- cdc42 (122767996): cell division control protein 42 homolog isoform X1 [K04393]
- cdc42l (122775048): cell division cycle 42, like [K04393]
- 122776876: cell division control protein 42 homolog isoform X1 [K04393]
- arrb2b (122767153): beta-arrestin [K04439]
- arrb1 (122773650): beta-arrestin [K04439]
- arrb2a (122779828): beta-arrestin [K04439]
- 122769602: mothers against decapentaplegic homolog 2 isoform X1 [K04500]
- 122787024: mothers against decapentaplegic homolog 2-like isoform X1 [K04500]
- 122768583: LOW QUALITY PROTEIN: transforming protein RhoA-like [K04513]
- rhoaa (122776880): rho-related GTP-binding protein RhoA-A [K04513]
- rhoab (122777405): rho-related GTP-binding protein RhoA-B [K04513]
- 122777553: rho-related GTP-binding protein RhoA-D [K04513]
- 122777573: rho-related GTP-binding protein RhoA-C-like [K04513]
- clta (122771154): clathrin light chain A isoform X1 [K04644]
- cltb (122778656): clathrin light chain B [K04645]
- cltcl1 (122769205): clathrin heavy chain 1 isoform X1 [K04646]
- 122773161: clathrin heavy chain 1-like isoform X1 [K04646]
- cltca (122780157): clathrin, heavy chain a (Hc) isoform X1 [K04646]
- tgfbr1b (122768473): TGF-beta receptor type-1b [K04674; EC 2.7.11.30]
- smurf1 (122759854): E3 ubiquitin-protein ligase SMURF1 isoform X1 [K04678; EC 2.3.2.26]
- 122770803: E3 ubiquitin-protein ligase SMURF2-like isoform X1 [K04678; EC 2.3.2.26]
- zfyve16 (122758236): MAD, mothers against decapentaplegic interacting protein [K04679]
- zfyve9a (122785218): MAD, mothers against decapentaplegic interacting protein [K04679]
- stam2 (122765241): signal transducing adaptor molecule [K04705]
- cbl (122773260): E3 ubiquitin-protein ligase CBL [K04707; EC 2.3.2.27]
- 122779910: E3 ubiquitin-protein ligase CBL [K04707; EC 2.3.2.27]
- 122763916: C-X-C chemokine receptor type 1-like isoform X1 [K05050]
- 122785439: C-X-C chemokine receptor type 1-like [K05050]
- 122771096: uncharacterized protein LOC122771096 [K05069]
- il2rb (122785459): interleukin-2 receptor subunit beta [K05069]
- 122779628: cytokine receptor common subunit gamma-like [K05070]
- 122772252: insulin-like growth factor 1 receptor [K05087; EC 2.7.10.1]
- igf1ra (122775584): insulin-like growth factor 1a receptor [K05087; EC 2.7.10.1]
- si:ch211-167j9.5 (122773086): tyrosine kinase receptor Cad96Ca isoform X1 [K05093; EC 2.7.10.1]
- fgfr2 (122781540): fibroblast growth factor receptor 2 isoform X1 [K05093; EC 2.7.10.1]
- fgfr3 (122782744): fibroblast growth factor receptor 3 isoform X1 [K05094; EC 2.7.10.1]
- fgfr4 (122779872): fibroblast growth factor receptor 4 [K05095; EC 2.7.10.1]
- itcha (122768379): E3 ubiquitin-protein ligase Itchy [K05632; EC 2.3.2.26]
- itchb (122776851): E3 ubiquitin-protein ligase Itchy [K05632; EC 2.3.2.26]
- 122774697: NEDD4-like E3 ubiquitin-protein ligase WWP1 [K05633; EC 2.3.2.26]
- 122768098: proto-oncogene tyrosine-protein kinase Src-like isoform X1 [K05704; EC 2.7.10.2]
- src (122777164): proto-oncogene tyrosine-protein kinase Src isoform X1 [K05704; EC 2.7.10.2]
- git1 (122773186): G protein-coupled receptor kinase interactor 1 [K05737]
- arpc5b (122780527): actin-related protein 2\/3 complex subunit 5b [K05754]
- 122781134: actin-related protein 2\/3 complex subunit 5-like [K05754]
- 122761462: actin-related protein 2\/3 complex subunit 4-like [K05755]
- 122768170: actin-related protein 2\/3 complex subunit 4 [K05755]
- arpc3 (122758222): actin-related protein 2\/3 complex subunit 3 isoform X1 [K05756]
- arpc1b (122771134): actin-related protein 2\/3 complex subunit 1B [K05757]
- arpc1a (122771135): actin-related protein 2\/3 complex subunit 1A isoform X1 [K05757]
- zgc:86896 (122785487): actin-related protein 2\/3 complex subunit 1A-A [K05757]
- arpc2 (122761554): actin-related protein 2\/3 complex subunit 2 [K05758]
- prkci (122775908): protein kinase C iota type [K06069; EC 2.7.11.13]
- pard6a (122764717): partitioning defective protein 6 [K06093]
- 122776406: partitioning defective protein 6 [K06093]
- pard6b (122777618): partitioning defective protein 6 [K06093]
- pard6gb (122785991): partitioning defective protein 6 [K06093]
- cav1 (122775958): caveolin 1 [K06278]
- tfr1a (122771334): transferrin receptor 1a [K06503]
- tfr1b (122780366): transferrin receptor 1b [K06503]
- igf2r (122783887): cation-independent mannose-6-phosphate receptor [K06564]
- mdm2 (122766520): E3 ubiquitin-protein ligase Mdm2 [K06643; EC 2.3.2.27]
- 122761154: H-2 class I histocompatibility antigen, Q9 alpha chain-like [K06751]
- 122761222: H-2 class I histocompatibility antigen, Q9 alpha chain-like isoform X1 [K06751]
- 122786540: H-2 class I histocompatibility antigen, Q10 alpha chain-like [K06751]
- 122786887: H-2 class I histocompatibility antigen, Q9 alpha chain-like isoform X1 [K06751]
- 122786888: H-2 class I histocompatibility antigen, Q9 alpha chain-like [K06751]
- 122786889: major histocompatibility complex class I-related gene protein-like [K06751]
- 122786890: major histocompatibility complex class I-related gene protein-like [K06751]
- rab35b (122769671): ras-related protein Rab-35b isoform X1 [K07876]
- si:dkey-16l2.16 (122784894): ras-related protein Rab-35 [K07876]
- rab4a (122772316): Ras-related protein Rab-4A [K07879]
- rab5ab (122774669): RAB5A, member RAS oncogene family, b [K07887]
- rab5aa (122786010): RAB5A, member RAS oncogene family, a [K07887]
- rab5b (122762125): ras-related protein Rab-5B [K07888]
- 122759630: ras-related protein Rab-5C-like [K07889]
- rab5c (122785136): ras-related protein Rab-5C [K07889]
- rab22a (122767796): Ras-related protein Rab-22 [K07891]
- rab31 (122780493): Ras-related protein Rab-22 [K07891]
- 122768214: ras-related protein rab7 [K07897; EC 3.6.5.2]
- 122768542: ras-related protein rab7-like [K07897; EC 3.6.5.2]
- 122777903: ras-related protein Rab-8A-like [K07901]
- 122780381: ras-related protein Rab-8A [K07901]
- rab10 (122784043): ras-related protein Rab-10 [K07903]
- rab11a (122772227): ras-related protein Rab-11A [K07904]
- rab11al (122775041): RAB11a, member RAS oncogene family, like [K07904]
- 122760577: ras-related protein Rab-11B-like [K07905]
- 122773269: ras-related protein Rab-11B [K07905]
- 122780305: ras-related protein Rab-11B-like [K07905]
- 122759531: ADP-ribosylation factor 2-like [K07937]
- 122775947: ADP-ribosylation factor 1-like [K07937]
- 122780966: ADP-ribosylation factor 2 [K07937]
- 122785327: ADP-ribosylation factor 2-like [K07937]
- arf3b (122768644): ADP-ribosylation factor 3b [K07938]
- arf3a (122777875): ADP-ribosylation factor 3a [K07938]
- 122766421: ADP-ribosylation factor 4 [K07939]
- 122776456: ADP-ribosylation factor 4-like [K07939]
- 122782658: ADP-ribosylation factor 6 [K07941]
- arf6a (122783971): ADP-ribosylation factor 6a [K07941]
- 122761348: G protein-coupled receptor kinase 5-like [K08291; EC 2.7.11.16]
- grk5 (122764743): G protein-coupled receptor kinase 5 [K08291; EC 2.7.11.16]
- grk5l (122769980): G protein-coupled receptor kinase 5 [K08291; EC 2.7.11.16]
- grk4 (122770708): G protein-coupled receptor kinase 4 isoform X1 [K08291; EC 2.7.11.16]
- grk6 (122779532): G protein-coupled receptor kinase 6 isoform X1 [K08291; EC 2.7.11.16]
- dnajc6 (122781270): putative tyrosine-protein phosphatase auxilin isoform X1 [K09526]
- 122768837: F-actin-capping protein subunit alpha-1-like [K10364]
- 122776296: F-actin-capping protein subunit alpha-2 [K10364]
- 122777363: F-actin-capping protein subunit alpha-1-like [K10364]
- capzb (122767853): F-actin-capping protein subunit beta isoform X1 [K10365]
- 122765163: kinesin heavy chain-like [K10396; EC 5.6.1.3]
- 122765371: kinesin heavy chain-like [K10396; EC 5.6.1.3]
- 122767482: kinesin-1 heavy chain-like isoform X1 [K10396; EC 5.6.1.3]
- 122767963: kinesin heavy chain-like [K10396; EC 5.6.1.3]
- 122772142: kinesin-1 heavy chain [K10396; EC 5.6.1.3]
- kif5ab (122775499): kinesin heavy chain isoform X1 [K10396; EC 5.6.1.3]
- kif5aa (122776954): kinesin family member 5Aa isoform X1 [K10396; EC 5.6.1.3]
- nedd4a (122772411): E3 ubiquitin-protein ligase NEDD4 [K10591; EC 2.3.2.26]
- 122767206: endophilin-A [K11247]
- sh3gl2a (122770837): endophilin-A [K11247]
- sh3gl3a (122772232): endophilin-A [K11247]
- 122779363: endophilin-A [K11247]
- sh3gl1b (122780624): endophilin-A [K11247]
- sh3glb1a (122778605): endophilin-B1 [K11248]
- 122783478: endophilin-B1 [K11248]
- 122772799: AP-2 complex subunit alpha-2-like isoform X1 [K11824]
- ap2a1 (122785635): AP-2 complex subunit alpha-2 isoform X1 [K11824]
- 122779561: AP-2 complex subunit beta-1 [K11825]
- 122758394: AP-2 complex subunit mu-1 [K11826]
- ap2s1 (122773324): AP-2 complex subunit sigma-1 [K11827]
- usp8 (122772291): ubiquitin carboxyl-terminal hydrolase 8 [K11839; EC 3.4.19.12]
- 122770190: STAM-binding protein [K11866; EC 3.4.19.12]
- rnf41 (122777057): E3 ubiquitin-protein ligase NRDP1 [K11981; EC 2.3.2.27]
- hgs (122785384): hepatocyte growth factor-regulated tyrosine kinase substrate [K12182]
- tsg101a (122776451): tumor susceptibility 101a [K12183]
- vps28 (122786153): vacuolar protein sorting-associated protein 28 homolog [K12184]
- vps37ba (122769060): VPS37B subunit of ESCRT-I a [K12185]
- vps37c (122770890): vacuolar protein sorting-associated protein 37C isoform X1 [K12185]
- vps37a (122771648): vacuolar protein sorting-associated protein 37A isoform X1 [K12185]
- vps37d (122780031): vacuolar protein sorting-associated protein 37D [K12185]
- mvb12ba (122762403): ESCRT-I complex subunit MVB12 [K12186]
- 122769000: ESCRT-I complex subunit MVB12 [K12186]
- mvb12a (122771016): ESCRT-I complex subunit MVB12 [K12186]
- snf8 (122759625): vacuolar-sorting protein SNF8 [K12188]
- vps25 (122758968): vacuolar protein-sorting-associated protein 25 [K12189]
- vps36 (122779325): vacuolar protein-sorting-associated protein 36 [K12190]
- chmp2a (122759295): charged multivesicular body protein 2a [K12191]
- chmp2ba (122765232): charged multivesicular body protein 2Ba [K12192]
- 122767988: charged multivesicular body protein 3-like [K12193]
- chmp3 (122782758): charged multivesicular body protein 3 [K12193]
- 122768484: charged multivesicular body protein 4b-like [K12194]
- chmp4ba (122777850): charged multivesicular body protein 4b [K12194]
- chmp6b (122758861): charged multivesicular body protein 6 [K12195]
- 122784814: charged multivesicular body protein 6-like [K12195]
- chmp1a (122775804): charged multivesicular body protein 1a isoform X1 [K12197]
- chmp1b (122780213): charged multivesicular body protein 1b [K12197]
- 122760884: charged multivesicular body protein 5 [K12198]
- chmp5b (122771234): charged multivesicular body protein 5 [K12198]
- chmp5a (122776020): charged multivesicular body protein 5 [K12198]
- vta1 (122784127): vacuolar protein sorting-associated protein VTA1 [K12199]
- pdcd6ip (122786493): programmed cell death 6-interacting protein isoform X1 [K12200]
- ehd2b (122773185): EH domain-containing protein 2 [K12469]
- 122773910: EH domain-containing protein 2 [K12469]
- sh3kbp1 (122780371): SH3 domain-containing kinase-binding protein 1 [K12470]
- epn3b (122770421): epsin [K12471]
- epn1a (122774615): epsin [K12471]
- epn2 (122785084): epsin [K12471]
- epn3a (122785754): epsin [K12471]
- 122762604: epidermal growth factor receptor substrate 15 [K12472]
- 122768840: epidermal growth factor receptor substrate 15 [K12472]
- eps15 (122780604): epidermal growth factor receptor substrate 15 [K12472]
- eps15l1a (122781317): epidermal growth factor receptor substrate 15 [K12472]
- 122771337: low-density lipoprotein receptor [K12473]
- ldlra (122785707): low-density lipoprotein receptor [K12473]
- si:dkey-19b23.8 (122767171): low density lipoprotein receptor adapter protein 1 [K12474]
- ldlrap1b (122777348): low density lipoprotein receptor adapter protein 1 [K12474]
- si:dkey-71h2.2 (122784453): low density lipoprotein receptor adapter protein 1 [K12474]
- ldlrap1a (122786332): low density lipoprotein receptor adapter protein 1 [K12474]
- dab2 (122758377): disabled homolog 2 [K12475]
- ehd4 (122782456): EH domain-containing protein 4 [K12477]
- eea1 (122775574): early endosome antigen 1 [K12478]
- vps45 (122786306): vacuolar protein sorting-associated protein 45 [K12479]
- rabep1 (122779492): Rab GTPase-binding effector protein 1 [K12480]
- 122777673: rabenosyn-5 [K12481]
- rufy2 (122772340): RUN and FYVE domain-containing protein 1/2 [K12482]
- rufy1 (122778142): RUN and FYVE domain-containing protein 1/2 [K12482]
- ehd1a (122778492): EH domain-containing protein 1a [K12483]
- rab11fip1a (122769749): Rab11 family-interacting protein 1/2/5 [K12484]
- rab11fip5b (122778947): Rab11 family-interacting protein 1/2/5 [K12484]
- rab11fip1b (122781935): Rab11 family-interacting protein 1/2/5 [K12484]
- 122782176: Rab11 family-interacting protein 1/2/5 [K12484]
- rab11fip5a (122782921): Rab11 family-interacting protein 1/2/5 [K12484]
- rab11fip3 (122759088): Rab11 family-interacting protein 3/4 [K12485]
- rab11fip4b (122770989): Rab11 family-interacting protein 3/4 [K12485]
- rab11fip4a (122785790): Rab11 family-interacting protein 3/4 [K12485]
- 122771549: stromal membrane-associated protein 1-like [K12486]
- 122782220: stromal membrane-associated protein 1-like [K12486]
- git2b (122758308): G protein-coupled receptor kinase interactor 2 [K12487]
- git2a (122769957): G protein-coupled receptor kinase interactor 2 [K12487]
- unm_sa1614 (122768224): Arf-GAP with SH3 domain, ANK repeat and PH domain-containing protein [K12488]
- asap1b (122781584): Arf-GAP with SH3 domain, ANK repeat and PH domain-containing protein [K12488]
- asap2a (122782544): Arf-GAP with SH3 domain, ANK repeat and PH domain-containing protein [K12488]
- asap3 (122782853): Arf-GAP with SH3 domain, ANK repeat and PH domain-containing protein [K12488]
- asap2b (122784339): Arf-GAP with SH3 domain, ANK repeat and PH domain-containing protein [K12488]
- acap1 (122766391): arf-GAP with coiled-coil, ANK repeat and PH domain-containing protein 1 [K12489]
- acap3b (122767945): arf-GAP with coiled-coil, ANK repeat and PH domain-containing protein 3b [K12489]
- zgc:162872 (122773338): BAR_ACAPs and ArfGap_ACAP domain-containing protein [K12489]
- acap3a (122777461): arf-GAP with coiled-coil, ANK repeat and PH domain-containing protein 3 isoform X1 [K12489]
- 122780605: arf-GAP with coiled-coil, ANK repeat and PH domain-containing protein 2-like isoform X1 [K12489]
- agap1 (122758287): Arf-GAP with GTPase, ANK repeat and PH domain-containing protein 1/3/4/5/6/9/11 [K12491]
- agap3 (122786885): Arf-GAP with GTPase, ANK repeat and PH domain-containing protein 1/3/4/5/6/9/11 [K12491]
- arfgap1 (122768304): ADP-ribosylation factor GTPase-activating protein 1 [K12492]
- arfgap3 (122760644): ADP-ribosylation factor GTPase-activating protein 2/3 [K12493]
- arfgap2 (122772556): ADP-ribosylation factor GTPase-activating protein 2/3 [K12493]
- 122772565: ADP-ribosylation factor GTPase-activating protein 2/3 [K12493]
- psd2 (122778493): PH and SEC7 domain-containing protein 2 [K12494]
- 122787089: PH and SEC7 domain-containing protein 4 [K12494]
- iqsec3a (122766688): IQ motif and SEC7 domain-containing protein [K12495]
- iqsec1b (122767820): IQ motif and SEC7 domain-containing protein [K12495]
- 122775890: IQ motif and SEC7 domain-containing protein [K12495]
- 122775891: IQ motif and SEC7 domain-containing protein [K12495]
- iqsec2b (122776977): IQ motif and SEC7 domain-containing protein [K12495]
- 122777375: IQ motif and SEC7 domain-containing protein [K12495]
- cav4a (122768850): caveolin 2 [K12958]
- cav2 (122775959): caveolin 2 [K12958]
- cav4b (122776939): caveolin 2 [K12958]
- cav3 (122767769): caveolin 3 [K12959]
- 122768851: caveolin 3 [K12959]
- nedd4l (122787119): E3 ubiquitin-protein ligase NEDD4-like [K13305; EC 2.3.2.26]
- folr (122773175): folate receptor [K13649]
- rtbdn (122785687): retbindin [K13649]
- 122769162: phosphatidylinositol-4-phosphate 5-kinase-like protein 1 [K13712; EC 2.7.1.68]
- pip5kl1 (122787003): phosphatidylinositol-4-phosphate 5-kinase-like protein 1 [K13712; EC 2.7.1.68]
- chmp7 (122771144): charged multivesicular body protein 7 [K15053]
- zgc:101810 (122766477): actin-related protein 2 [K17260]
- 122781791: actin-related protein 2-A [K17260]
- 122768718: Arf-GAP with GTPase, ANK repeat and PH domain-containing protein 2 [K17848]
- agap2 (122777022): Arf-GAP with GTPase, ANK repeat and PH domain-containing protein 2 [K17848]
- snx2 (122769242): sorting nexin-1/2 [K17917]
- 122772501: sorting nexin-1/2 [K17917]
- snx1a (122775542): sorting nexin-1/2 [K17917]
- snx12 (122779629): sorting nexin-3/12 [K17918]
- snx3 (122784092): sorting nexin-3/12 [K17918]
- 122786811: sorting nexin-4-like isoform X1 [K17919]
- si:dkey-28n18.9 (122759886): sorting nexin-5/6/32 [K17920]
- 122764806: sorting nexin-5/6/32 [K17920]
- snx6 (122764836): sorting nexin-5/6/32 [K17920]
- snx5 (122782209): sorting nexin-5/6/32 [K17920]
- 122773241: Arf-GAP with Rho-GAP domain, ANK repeat and PH domain-containing protein 1 [K18439]
- arap2 (122766184): Arf-GAP with Rho-GAP domain, ANK repeat and PH domain-containing protein 2 [K18440]
- 122779885: Arf-GAP with Rho-GAP domain, ANK repeat and PH domain-containing protein 2 [K18440]
- cyth3a (122759199): cytohesin-3 [K18441]
- 122759599: cytohesin-1-like isoform X1 [K18441]
- 122770946: cytohesin-4-like [K18441]
- cyth2 (122774410): cytohesin-2 isoform X1 [K18441]
- cyth3b (122785721): cytohesin-3 isoform X1 [K18441]
- arfgef2 (122776918): brefeldin A-inhibited guanine nucleotide-exchange protein [K18442]
- arfgef1 (122779847): brefeldin A-inhibited guanine nucleotide-exchange protein [K18442]
- 122782077: Golgi-specific brefeldin A-resistance guanine nucleotide exchange factor 1-like [K18443]
- wash1 (122775417): WASH complex subunit 1 [K18461]
- washc2c (122782027): WASH complex subunit 2 [K18462]
- washc3 (122767249): WASH complex subunit 3 [K18463]
- washc5 (122774794): WASH complex subunit 5 [K18464]
- washc4 (122775638): WASH complex subunit 4 [K18465]
- vps26a (122772771): vacuolar protein sorting-associated protein 26A/B [K18466]
- 122773962: vacuolar protein sorting-associated protein 26A/B [K18466]
- vps26bl (122779975): vacuolar protein sorting-associated protein 26A/B [K18466]
- vps29 (122782563): vacuolar protein sorting-associated protein 29 [K18467]
- vps35 (122764449): vacuolar protein sorting-associated protein 35 [K18468]
- 122765209: actin-related protein 3-like [K18584]
- 122785315: actin-related protein 3 [K18584]
- 122777364: LOW QUALITY PROTEIN: protein kinase C zeta type-like [K18952; EC 2.7.11.13]
- 122773818: spartin [K19366]
- sparta (122779771): spartin [K19366]
- spg21 (122771982): maspardin [K19367]
- zfyve27 (122771382): protrudin [K19368]
- wipf2a (122771293): WAS/WASL-interacting protein [K19475]
- wipf1b (122781763): WAS/WASL-interacting protein [K19475]
- 122785121: WAS/WASL-interacting protein [K19475]
- wipf3 (122786365): WAS/WASL-interacting protein [K19475]
- ist1 (122771922): vacuolar protein sorting-associated protein IST1 [K19476]
- 122758431: endophilin-B2-like isoform X1 [K21269]
- cblb (122779985): E3 ubiquitin-protein ligase CBL-B [K22517; EC 2.3.2.27]
- cblc (122775033): E3 ubiquitin-protein ligase CBL-C [K22518; EC 2.3.2.27]
- 122770634: dynamin 2 [K23484; EC 3.6.5.5]
- dnm2a (122785860): dynamin 2 [K23484; EC 3.6.5.5]
- 122772534: mothers against decapentaplegic homolog 3 [K23605]
- smad3b (122775907): mothers against decapentaplegic homolog 3 [K23605]
- waslb (122766705): WASP like actin nucleation promoting factor b isoform X1 [K23612]
- wasla (122776313): WASP like actin nucleation promoting factor a isoform X1 [K23612]
- chmp4c (122761049): charged multivesicular body protein 4c [K24782]
